Pathway: Penicillin and cephalosporin biosynthesis - Gluconobacter frateurii
KEGG pathway gfa00311
Organism: Gluconobacter frateurii (Prokaryotes > Bacteria > Alphaproteobacteria > Gluconobacter)
Derived from the reference map by orthology, which does not show that the pathway is active here.
Class: Metabolism > Biosynthesis of other secondary metabolites

Reactions
* Penicillin => Penicilloic acid. Penicillin + H2O <=> Penicilloic acid (R06363, EC 3.5.2.6). Catalysed by beta-lactamase class A: bla (MKW11_12915).
